Clusters of the STRING functional association network
Organism: Populus trichocarpa

Myb domain: LOC7489708, A0A2I4KKU7, LOC7466841, A0A2K1WPB9, A0A2K1X549, A0A2K1XMX4, A0A2K1XS63, A0A2K1YAQ8, A0A2K1YWD0, A0A2K1YWX0, A0A2K1ZCQ7, A0A2K1ZFZ5, A0A2K1ZSG0, A0A2K2AGN8, A0A2K2BEX4, A0A2K2C1Y9, A0A3N7F5I9, A0A3N7G6W9, A0A3N7G7S8, A0A3N7G9J4, B9GI43_POPTR, B9GIJ3_POPTR, B9GNK5_POPTR, B9GRW7_POPTR, B9H0F8_POPTR, B9H7M6_POPTR, B9HH80_POPTR, B9HI82_POPTR, B9HI92_POPTR, B9HI97_POPTR, B9HP58_POPTR, B9HWG3_POPTR, B9HXX6_POPTR, B9HYC1_POPTR, B9HYP4_POPTR, B9HYP5_POPTR, B9I2L1_POPTR, B9IE45_POPTR, B9IES7_POPTR, B9IJM0_POPTR, B9MXK4_POPTR, U5FHR2_POPTR, U5GFP3_POPTR, U5GS35_POPTR
Myb domain: A0A2I4KKU7, LOC7466841, A0A2K1X549, A0A2K1XMX4, A0A2K1XS63, A0A2K1YWD0, A0A2K1YWX0, A0A2K1ZCQ7, A0A2K1ZFZ5, A0A2K1ZSG0, A0A2K2AGN8, A0A2K2BEX4, A0A2K2C1Y9, A0A3N7F5I9, A0A3N7G6W9, A0A3N7G9J4, B9GI43_POPTR, B9GIJ3_POPTR, B9GNK5_POPTR, B9H0F8_POPTR, B9H7M6_POPTR, B9HH80_POPTR, B9HI82_POPTR, B9HI97_POPTR, B9HP58_POPTR, B9HWG3_POPTR, B9HYC1_POPTR, B9HYP4_POPTR, B9I2L1_POPTR, B9IE45_POPTR, B9IES7_POPTR, B9IJM0_POPTR, B9MXK4_POPTR, U5FHR2_POPTR, U5GFP3_POPTR, U5GS35_POPTR
MYB-like transcription factor EOBI/EOBII-like, plant, and Myb domain: LOC7466841, A0A2K1X549, A0A2K1XMX4, A0A2K1XS63, A0A2K1YWD0, A0A2K1ZCQ7, A0A2K1ZFZ5, A0A2K2AGN8, A0A2K2BEX4, A0A2K2C1Y9, A0A3N7F5I9, A0A3N7G6W9, A0A3N7G9J4, B9GI43_POPTR, B9GIJ3_POPTR, B9GNK5_POPTR, B9HI82_POPTR, B9HI97_POPTR, B9HP58_POPTR, B9HYC1_POPTR, B9HYP4_POPTR, B9I2L1_POPTR, B9IE45_POPTR, B9IJM0_POPTR, B9MXK4_POPTR, U5GFP3_POPTR
Myb domain: A0A2K1X549, A0A2K1XMX4, A0A2K1XS63, A0A2K1YWD0, A0A2K2AGN8, A0A2K2BEX4, A0A2K2C1Y9, A0A3N7G6W9, A0A3N7G9J4, B9GI43_POPTR, B9GIJ3_POPTR, B9GNK5_POPTR, B9HI97_POPTR, B9HP58_POPTR, B9IE45_POPTR, B9MXK4_POPTR, U5GFP3_POPTR
Mostly uncharacterized, incl. Phosphoglycerate/bisphosphoglycerate mutase, active site, and Formation of anatomical boundary: A0A2K1X549, A0A2K1XS63, A0A2K1YWD0, A0A3N7G6W9, A0A3N7G9J4, B9GI43_POPTR, B9GIJ3_POPTR, B9GNK5_POPTR, B9HI97_POPTR, B9HP58_POPTR, B9IE45_POPTR
Mixed, incl. Phosphoglycerate/bisphosphoglycerate mutase, active site, and Formation of anatomical boundary: A0A2K1X549, A0A2K1XS63, A0A2K1YWD0, B9GI43_POPTR, B9IE45_POPTR
Mixed, incl. Positive regulation of auxin mediated signaling pathway, and Regulation of secondary cell wall biogenesis: A0A2K1XMX4, A0A2K2AGN8, A0A2K2BEX4, A0A2K2C1Y9, B9MXK4_POPTR
Mixed, incl. MYB-like transcription factor EOBI/EOBII-like, plant, and Regulation of secondary cell wall biogenesis: LOC7466841, A0A2K1ZCQ7, A0A2K1ZFZ5, A0A3N7F5I9, B9HYC1_POPTR, B9IJM0_POPTR
Mixed, incl. Positive regulation of auxin mediated signaling pathway, and Regulation of secondary cell wall biogenesis: A0A2I4KKU7, B9H0F8_POPTR, B9H7M6_POPTR, B9HH80_POPTR, B9IES7_POPTR, U5GS35_POPTR
Regulation of stomatal movement, and Myb domain: LOC7489708, A0A2K1YAQ8, A0A3N7G7S8, B9GRW7_POPTR, B9HXX6_POPTR
Mixed, incl. L-phenylalanine biosynthetic process, and Lipocalin family conserved site: A0A2K1WZA8, A0A2K1XII1, A0A2K1XM70, A0A2K1XP10, A0A2K2ANY4, A0A2K2B5G9, B9HA93_POPTR, B9HGW9_POPTR, B9HHC0_POPTR, B9I4L5_POPTR, B9IMW0_POPTR, B9MYB8_POPTR, B9N3N5_POPTR
L-phenylalanine biosynthetic process, and Transcription factor IND-like: A0A2K1XM70, A0A2K2B5G9, B9HHC0_POPTR, B9MYB8_POPTR, B9N3N5_POPTR
Mixed, incl. Lipocalin family conserved site, and Mpv17/PMP22: A0A2K1WZA8, A0A2K1XII1, A0A2K1XP10, B9HA93_POPTR, B9IMW0_POPTR
Mixed, incl. Proanthocyanidin biosynthetic process, and Positive regulation of anthocyanin metabolic process: A0A2K1WW12, A0A2K1XCR6, A0A2K2AJV5, A0A2K2AJW0, A0A2K2BDU7, A0A2K2BYL0, A0A3N7F8N5, B9GSQ6_POPTR, B9GUX5_POPTR, B9GY74_POPTR, B9H866_POPTR, B9HD16_POPTR, B9I5W5_POPTR, B9NA03_POPTR, U5GAH7_POPTR
Proanthocyanidin biosynthetic process, and Positive regulation of anthocyanin metabolic process: A0A2K1WW12, A0A2K1XCR6, A0A2K2AJV5, A0A2K2AJW0, A0A2K2BDU7, A0A2K2BYL0, B9GUX5_POPTR, B9H866_POPTR, B9NA03_POPTR, U5GAH7_POPTR
Mixed, incl. Proanthocyanidin biosynthetic process, and Positive regulation of anthocyanin metabolic process: A0A2K1XCR6, A0A2K2AJW0, A0A2K2BYL0, B9GUX5_POPTR, B9NA03_POPTR
Processing of Intronless Pre-mRNAs, and E3 ubiquitin-protein ligase RBBP6 family: POPTR_T174900, A0A2K1WWE8, A0A2K1X307, A0A2K1X4P7, A0A2K1X4Q0, A0A2K1XEE2, A0A2K1XG09, A0A2K1XHU2, A0A2K1XS13, A0A2K1Y474, A0A2K1Y7Q8, A0A2K2A4G2, A0A2K2A762, A0A2K2AAM5, A0A2K2AFB5, A0A2K2ANP6, A0A2K2B3D1, A0A2K2B9T0, A0A2K2BED2, A0A2K2BGW8, A0A2K2BRD6, A0A2K2BVZ7, A0A2K2BW03, A0A2K2BY91, A0A2K2C914, A0A3N7EKA9, A0A3N7F2G8, A0A3N7FD15, A0A3N7FPC4, A0A3N7FUK3, A0A3N7FW45, A0A3N7G4G9, A0A3N7GL40, A0A3N7GT54, A0A3N7HSD4, A0A3N7HTM0, A9PGR8_POPTR, B9GI53_POPTR, B9GW28_POPTR, B9H057_POPTR, B9H4R7_POPTR, B9HBR5_POPTR, B9HDY4_POPTR, B9HGX3_POPTR, B9HZK7_POPTR, B9I3P4_POPTR, B9I4J2_POPTR, B9I4K0_POPTR, B9ICW6_POPTR, B9IEE3_POPTR, B9IF88_POPTR, B9IJM4_POPTR, B9IJR8_POPTR, B9IJS7_POPTR, B9IKC5_POPTR, B9IMG1_POPTR, U5FZN4_POPTR, U5GUE6_POPTR
Mixed, incl. HAP2/GCS1, and Solute carrier family 12: A0A2K1YHM6, A0A3N7FWY0, B9GW75_POPTR, U5FLN6_POPTR, U5FPT6_POPTR, U5GMX5_POPTR
Processing of Intronless Pre-mRNAs, and COMPASS component Swd2/WDR82: A0A2K1WWE8, A0A2K1X307, A0A2K1X4P7, A0A2K1X4Q0, A0A2K1XEE2, A0A2K1XG09, A0A2K1XHU2, A0A2K1Y474, A0A2K1Y7Q8, A0A2K2A4G2, A0A2K2AFB5, A0A2K2ANP6, A0A2K2B3D1, A0A2K2B9T0, A0A2K2BED2, A0A2K2BGW8, A0A2K2BRD6, A0A2K2BW03, A0A2K2BY91, A0A2K2C914, A0A3N7EKA9, A0A3N7F2G8, A0A3N7FD15, A0A3N7FPC4, A0A3N7FUK3, A0A3N7FW45, A0A3N7G4G9, A0A3N7GL40, A0A3N7GT54, A0A3N7HSD4, A0A3N7HTM0, A9PGR8_POPTR, B9GI53_POPTR, B9GW28_POPTR, B9H057_POPTR, B9HDY4_POPTR, B9HGX3_POPTR, B9HZK7_POPTR, B9I3P4_POPTR, B9I4J2_POPTR, B9I4K0_POPTR, B9ICW6_POPTR, B9IEE3_POPTR, B9IF88_POPTR, B9IJM4_POPTR, B9IJR8_POPTR, B9IJS7_POPTR, B9IMG1_POPTR, U5GUE6_POPTR
Mixed, incl. WAT1-related protein, and Glycosyl hydrolases family 9, Asp/Glu active sites: POPTR_T104200, A0A2K1WML7, A0A2K1WX90, A0A2K1WXB4, A0A2K1XHD8, A0A2K1XHD9, A0A2K1ZLW1, A0A2K2AIZ7, A0A2K2ANC0, A0A2K2ANV2, A0A2K2B7A1, A0A2K2BVP8, A0A2K2C1A9, A0A3N7ED26, B9GGT3_POPTR, GH9B14, B9GTI9_POPTR, B9H102_POPTR, B9H990_POPTR, B9I0P0_POPTR, B9P4V8_POPTR
WAT1-related protein, and Mitochondrial termination factor repeats: POPTR_T104200, A0A2K1WML7, A0A2K2AIZ7, A0A2K2ANC0, A0A2K2ANV2, B9GGT3_POPTR, GH9B14, B9GTI9_POPTR, B9H102_POPTR, B9P4V8_POPTR
WAT1-related protein, and Mitochondrial termination factor repeats: POPTR_T104200, A0A2K1WML7, A0A2K2ANC0, B9GGT3_POPTR, B9P4V8_POPTR
Processing of Intronless Pre-mRNAs, and COMPASS component Swd2/WDR82: A0A2K1WWE8, A0A2K1X4P7, A0A2K1X4Q0, A0A2K1XEE2, A0A2K1XG09, A0A2K1XHU2, A0A2K1Y474, A0A2K1Y7Q8, A0A2K2A4G2, A0A2K2AFB5, A0A2K2ANP6, A0A2K2B9T0, A0A2K2BED2, A0A2K2BGW8, A0A2K2BRD6, A0A2K2C914, A0A3N7EKA9, A0A3N7F2G8, A0A3N7FD15, A0A3N7FPC4, A0A3N7FUK3, A0A3N7FW45, A0A3N7G4G9, A0A3N7GL40, A0A3N7GT54, A0A3N7HSD4, A0A3N7HTM0, A9PGR8_POPTR, B9GI53_POPTR, B9GW28_POPTR, B9H057_POPTR, B9HDY4_POPTR, B9HGX3_POPTR, B9HZK7_POPTR, B9I3P4_POPTR, B9I4J2_POPTR, B9I4K0_POPTR, B9ICW6_POPTR, B9IEE3_POPTR, B9IJM4_POPTR, B9IJR8_POPTR, B9IJS7_POPTR, B9IMG1_POPTR, U5GUE6_POPTR
Positive regulation of ERAD pathway, and The RING-variant domain is a C4HC3 zinc-finger like motif found in a number of cellular and viral proteins. Some of these proteins have been shown both in vivo and in vitro to have ubiquitin E3 ligase activity.: A0A2K1WX90, A0A2K1WXB4, A0A2K1XHD9, A0A2K2BVP8, A0A2K2C1A9, B9H990_POPTR
Mixed, incl. Ataxin-10 domain, and BZW1/2, W2 domain: A0A2K1XFR1, A0A2K1XS80, A0A2K2AJL6, A0A2K2ATX9, POPTR_T121000, A0A3N7FHH2, A9P9K5_POPTR, A9PDX0_POPTR, B9GT23_POPTR, B9I103_POPTR, B9IC51_POPTR, B9IEM6_POPTR, B9N8G2_POPTR
BZW1/2, W2 domain, and Zinc finger, ZZ-type: POPTR_T121000, A9P9K5_POPTR, A9PDX0_POPTR, B9GT23_POPTR, B9N8G2_POPTR
mRNA polyadenylation, and Fip1 motif: A0A2K1WWE8, A0A2K1X4P7, A0A2K1X4Q0, A0A2K1XEE2, A0A2K1XG09, A0A2K1XHU2, A0A2K1Y474, A0A2K1Y7Q8, A0A2K2A4G2, A0A2K2AFB5, A0A2K2ANP6, A0A2K2B9T0, A0A2K2BED2, A0A2K2BGW8, A0A2K2BRD6, A0A2K2C914, A0A3N7EKA9, A0A3N7F2G8, A0A3N7FD15, A0A3N7FPC4, A0A3N7FUK3, A0A3N7FW45, A0A3N7G4G9, A0A3N7GL40, A0A3N7GT54, A0A3N7HSD4, A0A3N7HTM0, A9PGR8_POPTR, B9GI53_POPTR, B9H057_POPTR, B9HDY4_POPTR, B9HGX3_POPTR, B9HZK7_POPTR, B9IEE3_POPTR, B9IJM4_POPTR, B9IJR8_POPTR, B9IJS7_POPTR, B9IMG1_POPTR, U5GUE6_POPTR
Ataxin-10 domain, and DCC1-like thiol-disulfide oxidoreductase family: A0A2K1XFR1, A0A2K1XS80, A0A3N7FHH2, B9IC51_POPTR, B9IEM6_POPTR
Processing of Intronless Pre-mRNAs: A0A2K1WWE8, A0A2K1X4P7, A0A2K1X4Q0, A0A2K1XEE2, A0A2K1XG09, A0A2K1XHU2, A0A2K2A4G2, A0A2K2ANP6, A0A2K2B9T0, A0A2K2BED2, A0A2K2BGW8, A0A3N7F2G8, A0A3N7FD15, A0A3N7FPC4, A0A3N7FW45, A0A3N7G4G9, A0A3N7GL40, A0A3N7HSD4, A0A3N7HTM0, A9PGR8_POPTR, B9H057_POPTR, B9HDY4_POPTR, B9HGX3_POPTR, B9HZK7_POPTR, B9IJS7_POPTR, B9IMG1_POPTR
Mixed, incl. H4 histone acetyltransferase complex, and Uncharacterised protein family Ycf2: POPTR_T069300, POPTR_T045600, A0A2K1WNH2, A0A2K1X0G0, A0A2K1X2A7, A0A2K1X2Q9, A0A2K1XUA8, A0A2K1Y2R8, A0A2K1Y5H2, A0A2K1YFI4, A0A2K1YGW0, A0A2K1YU05, A0A2K1YUV0, A0A2K1YV17, A0A2K1YV19, A0A2K1YW16, A0A2K1ZDL8, A0A2K1ZEJ5, A0A2K1ZKU0, A0A2K1ZPS9, A0A2K1ZT13, A0A2K2A3A3, A0A2K2A5J6, A0A2K2APF9, A0A2K2ARN6, A0A2K2ATV4, A0A2K2B2M4, A0A2K2B564, A0A2K2BCI5, A0A2K2BKS6, A0A2K2BLF6, A0A2K2BV18, A0A2K2C0D5, A0A3N7FHE9, A0A3N7FWN0, A0A3N7FY27, A0A3N7FYD7, A0A3N7G0Y2, ycf15-A, A9P7X5_POPTR, B9HH77_POPTR, B9HIP5_POPTR, B9HJL3_POPTR, B9I5S5_POPTR, B9I5V5_POPTR, B9IA66_POPTR, B9IAF7_POPTR, B9IIR8_POPTR, B9N1P7_POPTR, POPTR_T160600, POPTR_T035700, U5GTU5_POPTR, POPTR_T016500
Mixed, incl. H4 histone acetyltransferase complex, and Uncharacterised protein family Ycf2: POPTR_T045600, A0A2K1WNH2, A0A2K1X0G0, A0A2K1X2A7, A0A2K1X2Q9, A0A2K1Y2R8, A0A2K1Y5H2, A0A2K1YFI4, A0A2K1YGW0, A0A2K1YUV0, A0A2K1YV17, A0A2K1YV19, A0A2K1YW16, A0A2K1ZDL8, A0A2K1ZEJ5, A0A2K1ZKU0, A0A2K1ZPS9, A0A2K1ZT13, A0A2K2A3A3, A0A2K2A5J6, A0A2K2APF9, A0A2K2ARN6, A0A2K2ATV4, A0A2K2B2M4, A0A2K2B564, A0A2K2BCI5, A0A2K2BV18, A0A2K2C0D5, A0A3N7FHE9, A0A3N7FWN0, A0A3N7FY27, A0A3N7FYD7, A0A3N7G0Y2, ycf15-A, A9P7X5_POPTR, B9HH77_POPTR, B9HJL3_POPTR, B9I5S5_POPTR, B9IIR8_POPTR, B9N1P7_POPTR, POPTR_T160600, POPTR_T035700, POPTR_T016500
Mixed, incl. Uncharacterised protein family Ycf2, and Other types of O-glycan biosynthesis: POPTR_T045600, A0A2K1WNH2, A0A2K1X0G0, A0A2K1X2A7, A0A2K1Y2R8, A0A2K1Y5H2, A0A2K1YGW0, A0A2K1YV17, A0A2K1YV19, A0A2K1ZKU0, A0A2K1ZPS9, A0A2K1ZT13, A0A2K2A3A3, A0A2K2A5J6, A0A2K2ARN6, A0A2K2ATV4, A0A2K2B2M4, A0A2K2B564, A0A2K2BCI5, A0A2K2BV18, A0A3N7FWN0, A0A3N7FY27, A0A3N7G0Y2, A9P7X5_POPTR, B9HJL3_POPTR, B9I5S5_POPTR, B9IIR8_POPTR, B9N1P7_POPTR
Mixed, incl. Other types of O-glycan biosynthesis, and Uncharacterised protein family Ycf2: POPTR_T045600, A0A2K1WNH2, A0A2K1X0G0, A0A2K1Y5H2, A0A2K1YV17, A0A2K1YV19, A0A2K1ZKU0, A0A2K1ZPS9, A0A2K1ZT13, A0A2K2A3A3, A0A2K2A5J6, A0A2K2B2M4, A0A2K2B564, A0A2K2BCI5, A0A2K2BV18, A0A3N7FWN0, A0A3N7FY27, A0A3N7G0Y2, A9P7X5_POPTR, B9HJL3_POPTR, B9I5S5_POPTR, B9IIR8_POPTR, B9N1P7_POPTR
Processing of Intronless Pre-mRNAs: A0A2K1WWE8, A0A2K1X4P7, A0A2K1XEE2, A0A2K1XG09, A0A2K1XHU2, A0A2K2A4G2, A0A2K2ANP6, A0A2K2B9T0, A0A2K2BED2, A0A2K2BGW8, A0A3N7F2G8, A0A3N7FD15, A0A3N7FPC4, A0A3N7FW45, A0A3N7G4G9, A0A3N7HSD4, A0A3N7HTM0, B9H057_POPTR, B9HDY4_POPTR, B9IJS7_POPTR
Mixed, incl. Other types of O-glycan biosynthesis, and Microspherule protein 1: POPTR_T045600, A0A2K1WNH2, A0A2K1X0G0, A0A2K1Y5H2, A0A2K1YV17, A0A2K1YV19, A0A2K1ZKU0, A0A2K2A5J6, A0A2K2B564, A0A2K2BCI5, A0A2K2BV18, A0A3N7FY27, A0A3N7G0Y2, A9P7X5_POPTR, B9HJL3_POPTR, B9I5S5_POPTR, B9IIR8_POPTR, B9N1P7_POPTR
Mixed, incl. Glycosyl transferase family 41, and Microspherule protein 1: POPTR_T045600, A0A2K1WNH2, A0A2K1X0G0, A0A2K1YV17, A0A2K1YV19, A0A2K2A5J6, A0A2K2BCI5, A0A2K2BV18, A0A3N7G0Y2, A9P7X5_POPTR, B9HJL3_POPTR, B9I5S5_POPTR, B9IIR8_POPTR
Glycosyl transferase family 41, and Glycosyltransferase 61: A0A2K1WNH2, A0A2K1YV17, A0A2K1YV19, A0A2K2A5J6, A9P7X5_POPTR, B9I5S5_POPTR, B9IIR8_POPTR
Microspherule protein 1, and KANL3/Tex30, alpha/beta hydrolase-like domain: POPTR_T045600, A0A2K2BCI5, A0A2K2BV18, A0A3N7G0Y2, B9HJL3_POPTR
Processing of Intronless Pre-mRNAs: A0A2K1WWE8, A0A2K1XEE2, A0A2K1XG09, A0A2K1XHU2, A0A2K2A4G2, A0A2K2B9T0, A0A2K2BED2, A0A2K2BGW8, A0A3N7FD15, A0A3N7FPC4, A0A3N7FW45, A0A3N7HTM0, B9H057_POPTR, B9HDY4_POPTR, B9IJS7_POPTR
KAT8 regulatory NSL complex subunit 2, and Chromatin modification-related protein EAF7: A0A2K1X2Q9, A0A2K1YFI4, A0A2K1YUV0, A0A2K1YW16, A0A2K1ZDL8, A0A2K1ZEJ5, A0A2K2APF9, A0A3N7FHE9, A0A3N7FYD7, B9HH77_POPTR, POPTR_T160600
